Glycerophospholipid metabolism in Aureimonas pseudogalii

Class: Membrane lipid metabolism. Proteins placed by automatic annotation (unreviewed entries).

Member: glycerol-3-phosphate dehydrogenase [NAD(P)(+)] (EC 1.1.1.94); glycerol-3-phosphate dehydrogenase (NAD(+)) (EC 1.1.1.8). Genes: gpsA (GGR04_003673, A0A7W6H7D2)
  sn-glycerol 3-phosphate + NAD(+) = dihydroxyacetone phosphate + NADH + H(+) [RHEA:11092]
  sn-glycerol 3-phosphate + NADP(+) = dihydroxyacetone phosphate + NADPH + H(+) [RHEA:11096]
